Organism: Solanum pennellii
Source: SpennelliiCyc enzyme list, placed on PMN pathways by enzyme name (computationally predicted pathway/genome database)

Reactions in order:
1. L-asparagine + H2O => L-aspartate + ammonium (EC 3.5.1.38, 3.5.1.1; location: periplasm (sensu Gram-negative Bacteria), cytosol)
   enzyme: L-asparaginase, encoded by Sopen03g024270
   enzyme: asparaginase, encoded by Sopen04g032060, Sopen11g027440, Sopen05g028090

Genes (4): Sopen03g024270, Sopen04g032060, Sopen11g027440, Sopen05g028090

The pathway described above is: L-asparagine degradation I

Identifier: ASPARAGINE-DEG1-PWY
Pathway class: L-asparagine Degradation
Evidence in the reference record: experimental

Summary (from the reference record of this pathway):
Asparagine is the first amino acid discovered in plants. It is the major nitrogen transport and storage compound. In plants, asparagine is further metabolized in two routes, via asparaginase (see asparagine degradation I) or asparagine aminotransferase (see asparagine degradation II). Studies in pea suggested that the predominant route differs in different tissues. The asparaginase pathway predominates in seeds, whereas the aminotransferase pathway predominates in leaves. In the asparaginase pathway, as depicted here, asparagine is deaminated to release aspartate and ammonia. The liberated ammonia is reassimilated and utilized in synthesis of all nitrogen-containing-compounds of the cell and in particular the amino acids. In plants, there is no evidence that the other product aspartate is further metabolized to phosphoenolpyruvate as depicted in the MetaCyc human pathway (asparagine degradation I).
